Pyridoxine 5'-phosphate biosynthesis in Dinoroseobacter shibae DFL 12 = DSM 16493

Class: Cofactor biosynthesis. Proteins placed by automatic annotation (unreviewed entries).

Sub-pathway: pyridoxine 5'-phosphate from D-erythrose 4-phosphate
Step 4 of 5: 4-hydroxythreonine-4-phosphate dehydrogenase (EC 1.1.1.262). Genes: pdxA (Dshi_1186, A8LI74)
  4-(phosphooxy)-L-threonine + NAD(+) = 3-amino-2-oxopropyl phosphate + CO2 + NADH [RHEA:32275]
Step 5 of 5: pyridoxine 5'-phosphate synthase (EC 2.6.99.2). Genes: pdxJ (Dshi_0196, A8LLD5)
  3-amino-2-oxopropyl phosphate + 1-deoxy-D-xylulose 5-phosphate = pyridoxine 5'-phosphate + phosphate + 2 H2O + H(+) [RHEA:15265]
